A KEGG organism pathway
Organism: Shewanella litorisediminis (Prokaryotes > Bacteria > other Gammaproteobacteria > Shewanella)
Genes are placed on KEGG's reference pathway by orthology. The organism may not use every step.

Reactions
- Phosphatidylcholine <=> Arachidonate. Phosphatidylcholine + H2O <=> 1-Acyl-sn-glycero-3-phosphocholine + Arachidonate (R01317, EC 3.1.1.4). Catalysed by phospholipase A1/A2: JQC75_14920.
- Prostaglandin H2 <=> Prostaglandin D2 (R02266, EC 5.3.99.2). Catalysed by prostaglandin-H2 D-isomerase / glutathione transferase: JQC75_01870.
- Leukotriene A4 => Leukotriene B4. Leukotriene A4 + H2O <=> Leukotriene B4 (R03057, EC 3.3.2.6). Catalysed by leukotriene-A4 hydrolase: JQC75_05235.

Name of this pathway: Arachidonic acid metabolism - Shewanella litorisediminis
KEGG pathway slit00590
Class: Metabolism > Lipid metabolism
